Molybdopterin biosynthesis in Marinobacter pelagius

Class: Cofactor biosynthesis. Proteins placed by automatic annotation (unreviewed entries).

Member: molybdopterin synthase (EC 2.8.1.12). Genes: SAMN04487961_0124 (A0A1I4QIQ0)
  2 [molybdopterin-synthase sulfur-carrier protein]-C-terminal-Gly-aminoethanethioate + cyclic pyranopterin phosphate + H2O = molybdopterin + 2 [molybdopterin-synthase sulfur-carrier protein]-C-terminal Gly-Gly + 2 H(+) [RHEA:26333]
Member: molybdopterin molybdotransferase (EC 2.10.1.1). Genes: SAMN04487961_0122 (A0A1I4QIQ2), SAMN04487961_0197 (A0A1I4QPF6)
  adenylyl-molybdopterin + molybdate = Mo-molybdopterin + AMP + H(+) [RHEA:35047]
Member: GTP 3',8-cyclase (EC 4.1.99.22). Genes: moaA (SAMN04487961_1824, A0A1I4VC11)
  GTP + AH2 + S-adenosyl-L-methionine = (8S)-3',8-cyclo-7,8-dihydroguanosine 5'-triphosphate + 5'-deoxyadenosine + L-methionine + A + H(+) [RHEA:49576]
Member: cyclic pyranopterin monophosphate synthase (EC 4.6.1.17). Genes: moaC (SAMN04487961_2952, A0A1I4YGW6)
  (8S)-3',8-cyclo-7,8-dihydroguanosine 5'-triphosphate = cyclic pyranopterin phosphate + diphosphate [RHEA:49580]
Other members. Genes: SAMN04487961_0121 (A0A1I4QHH1), SAMN04487961_0123 (A0A1I4QHU0)
